Organism: Bradyrhizobium archetypum. Proteins placed by automatic annotation (unreviewed entries).

Sub-pathway: D-alanine from L-alanine
Step 1 of 1: alanine racemase (EC 5.1.1.1). Genes: alr (HCN50_18840, A0A7Y4H5Y9)
  L-alanine = D-alanine [RHEA:20249]

Pathway: D-alanine biosynthesis (amino-acid biosynthesis) in Bradyrhizobium archetypum.
